Organism: Physella acuta. Proteins placed by automatic annotation (unreviewed entries).

Member: cytochrome-c oxidase (EC 7.1.1.9). Genes: COI (G8HN25), CO1 (Q6DQ65), W5RFW3, A0A345K578
  4 Fe(II)-[cytochrome c] + O2 + 8 H(+)(in) = 4 Fe(III)-[cytochrome c] + 2 H2O + 4 H(+)(out) [RHEA:11436]

Pathway: oxidative phosphorylation (energy metabolism) in Physella acuta.
